Entner-Doudoroff pathway in Dyella solisilvae

Class: Carbohydrate metabolism. Proteins placed by automatic annotation (unreviewed entries).

Member: phosphogluconate dehydratase (EC 4.2.1.12). Genes: edd (DVT68_10995, A0A370K8P6)
  6-phospho-D-gluconate = 2-dehydro-3-deoxy-6-phospho-D-gluconate + H2O [RHEA:17277]
